Taurine and hypotaurine metabolism - Pseudobdellovibrio exovorus
KEGG pathway bex00430
Organism: Pseudobdellovibrio exovorus (Prokaryotes > Bacteria > Bdellovibrionota > Pseudobdellovibrio)
Genes are placed on KEGG's reference pathway by orthology. The organism may not use every step.
Only part of this genome's gene assignments is listed here.
Class: Metabolism > Metabolism of other amino acids

Reactions:
  L-Alanine <=> Pyruvate. L-Alanine + NAD+ + H2O <=> Pyruvate + Ammonia + NADH + H+ (R00396, EC 1.4.1.1). Catalysed by alanine dehydrogenase: A11Q_970.
